A KEGG organism pathway
Organism: Pseudomonas inefficax (Prokaryotes > Bacteria > other Gammaproteobacteria > Pseudomonas)
Genes are placed on KEGG's reference pathway by orthology. The organism may not use every step.
Only part of this genome's gene assignments is listed here.

Reactions:
1D-myo-Inositol 3-phosphate => myo-Inositol. 1D-myo-Inositol 3-phosphate + H2O <=> myo-Inositol + Orthophosphate (R01187, EC 3.1.3.25). Catalysed by myo-inositol-1(or 4)-monophosphatase: suhB (RIN61_16170).
Inositol 1-phosphate => myo-Inositol. Inositol 1-phosphate + H2O <=> myo-Inositol + Orthophosphate (R01185, EC 3.1.3.25). Catalysed by myo-inositol-1(or 4)-monophosphatase: suhB.
3-Oxopropanoate => Acetyl-CoA. 3-Oxopropanoate + CoA + NAD+ <=> Acetyl-CoA + CO2 + NADH + H+ (R00705, EC 1.2.1.18, 1.2.1.27). Catalysed by malonate-semialdehyde dehydrogenase (acetylating) / methylmalonate-semialdehyde dehydrogenase: RIN61_07635, RIN61_14905, RIN61_23885.
3-Oxopropanoate => Acetyl-CoA. 3-Oxopropanoate + CoA + NADP+ <=> Acetyl-CoA + CO2 + NADPH + H+ (R00706, EC 1.2.1.18). Catalysed by malonate-semialdehyde dehydrogenase (acetylating) / methylmalonate-semialdehyde dehydrogenase: RIN61_07635, RIN61_14905, RIN61_23885.
Glycerone phosphate => D-Glyceraldehyde 3-phosphate. D-Glyceraldehyde 3-phosphate <=> Glycerone phosphate (R01015, EC 5.3.1.1). Catalysed by triosephosphate isomerase (TIM): tpiA (RIN61_07925).
myo-Inositol 4-phosphate => myo-Inositol. myo-Inositol 4-phosphate + H2O <=> myo-Inositol + Orthophosphate (R01186, EC 3.1.3.25). Catalysed by myo-inositol-1(or 4)-monophosphatase: suhB.

The pathway described above: Inositol phosphate metabolism - Pseudomonas inefficax
KEGG pathway pix00562
Class: Metabolism > Carbohydrate metabolism
